Malonyl-CoA biosynthesis in Sodalis ligni

Class: Lipid metabolism. Proteins placed by automatic annotation (unreviewed entries).

Sub-pathway: malonyl-CoA from acetyl-CoA
Step 1 of 1: biotin carboxylase (EC 6.3.4.14). Genes: EZJ58_2993 (A0A4R1NKV2)
  N(6)-biotinyl-L-lysyl-[protein] + hydrogencarbonate + ATP = N(6)-carboxybiotinyl-L-lysyl-[protein] + ADP + phosphate + H(+) [RHEA:13501]
Step 1 of 1: acetyl-CoA carboxytransferase (EC 2.1.3.15). Genes: accA (EZJ58_2547, A0A4R1NC81), accD (EZJ58_5498, A0A4R1NHG7)
  N(6)-carboxybiotinyl-L-lysyl-[protein] + acetyl-CoA = N(6)-biotinyl-L-lysyl-[protein] + malonyl-CoA [RHEA:54728]
